Organism: Ustilago bromivora. Proteins placed by automatic annotation (unreviewed entries).

Sub-pathway: UMP from uridine
Step 1 of 1: uridine/cytidine kinase (EC 2.7.1.48). Genes: UBRO2_02111 (A0A1K0G295)
  cytidine + ATP = CMP + ADP + H(+) [RHEA:24674]
  uridine + ATP = UMP + ADP + H(+) [RHEA:16825]

Pathway: UMP biosynthesis via salvage pathway (pyrimidine metabolism) in Ustilago bromivora.
